Polypeptide chain elongation in Cognaticolwellia beringensis

Class: Protein biosynthesis. Proteins placed by automatic annotation (unreviewed entries).

Other members. Genes: efp (B5D82_11400, A0A222G8U0)
